Glycolysis / Gluconeogenesis in Candidatus Kinetoplastibacterium blastocrithidii (ex Strigomonas culicis)
Subsystem of Path2Models BMID000000142631, a genome-scale metabolic model of Candidatus Kinetoplastibacterium blastocrithidii (ex Strigomonas culicis). It holds 22 reactions and 20 genes.
The model assigns no subsystems; reactions are grouped by the KEGG pathway of their KEGG reaction, so a group may be only a fragment of its pathway. Arrows are two-way because the pipeline did not curate directions.

1. D-fructose-1,6-bisphosphate D-glyceraldehyde-3-phosphate-lyase (glycerone-phosphate-forming) (MNXR2184_i), EC 4.1.2.13
   D-fructofuranose 1,6-bisphosphate(4-) <-> D-glyceraldehyde 3-phosphate + glycerone phosphate  (intracellular)
   Genes: CKBE_00291
   KEGG R01068, R01070

2. D-glyceraldehyde-3-phosphate:NAD+ oxidoreductase (phosphorylating) (MNXR2549_i), EC 1.2.1.12, 1.2.1.13, 1.2.1.59
   H(+) + NADH(2-) + 3-phosphonato-D-glyceroyl phosphate(4-) <-> D-glyceraldehyde 3-phosphate + NAD(+) + phosphate  (intracellular)
   Genes: CKBE_00288
   KEGG R01061

3. D-glyceraldehyde-3-phosphate aldose-ketose-isomerase (MNXR5115_i), EC 5.3.1.1
   glycerone phosphate <-> D-glyceraldehyde 3-phosphate  (intracellular)
   Genes: CKBE_00621
   KEGG R01015

4. D-glyceraldehyde-3-phosphate:NADP+ oxidoreductase (phosphorylating) (MNXR2550_i), EC 1.2.1.13, 1.2.1.59
   H(+) + 3-phosphonato-D-glyceroyl phosphate(4-) + NADPH <-> NADP(+) + D-glyceraldehyde 3-phosphate + phosphate  (intracellular)
   Genes: CKBE_00288
   KEGG R01063

5. (S)-Lactate:NAD+ oxidoreductase (MNXR3215_i), EC 1.1.1.27
   H(+) + NADH(2-) + pyruvate <-> (S)-lactate + NAD(+)  (intracellular)
   Genes: CKBE_00078
   KEGG R00703

6. enzyme N6-(dihydrolipoyl)lysine:NAD+ oxidoreductase (MNXR60456_i), EC 1.8.1.4
   H(+) + NADH(2-) + Enzyme N6-(lipoyl)lysine <-> dihydrolipoylprotein + NAD(+)  (intracellular)
   Genes: CKBE_00424 or CKBE_00553 or CKBE_00554 or CKBE_00555 or CKBE_00422 or CKBE_00423
   KEGG R07618

7. acetyl-CoA:enzyme N6-(dihydrolipoyl)lysine S-acetyltransferase (MNXR15075_i), EC 2.3.1.12
   dihydrolipoylprotein + acetyl-CoA(4-) <-> CoA + [Dihydrolipoyllysine-residue acetyltransferase] S-acetyldihydrolipoyllysine  (intracellular)
   Genes: CKBE_00423 or CKBE_00422 or CKBE_00424 or CKBE_00553
   KEGG R02569

8. R03270 (MNXR59470_i), EC 1.2.4.1
   H(+) + [Dihydrolipoyllysine-residue acetyltransferase] S-acetyldihydrolipoyllysine + Thiamine diphosphate <-> 2-Hydroxyethyl-ThPP + Enzyme N6-(lipoyl)lysine  (intracellular)
   Genes: CKBE_00422 or CKBE_00423 or CKBE_00424 or CKBE_00553
   KEGG R03270

9. pyruvate:thiamin diphosphate acetaldehydetransferase (decarboxylating) (MNXR59103_i), EC 1.2.4.1, 2.2.1.6, 4.1.1.1
   H(+) + H(+) + pyruvate + Thiamine diphosphate <-> CO(2) + 2-Hydroxyethyl-ThPP  (intracellular)
   Genes: CKBE_00422 or CKBE_00626 or CKBE_00627 or CKBE_00423 or CKBE_00424 or CKBE_00553
   KEGG R00014

10. pyruvate:ferredoxin 2-oxidoreductase (CoA-acetylating) (MNXR56605_i), EC 1.2.7.-, 1.2.7.1
   H(+) + CO(2) + reduced ferredoxin + acetyl-CoA(4-) <-> CoA + oxidized ferredoxin + pyruvate  (intracellular)
   Genes: CKBE_00422 or CKBE_00423 or CKBE_00424 or CKBE_00553
   KEGG R01196

11. ATP:pyruvate 2-O-phosphotransferase (MNXR4545_i), EC 2.7.1.40
   pyruvate + ATP <-> H(+) + ADP + phosphoenolpyruvate  (intracellular)
   Genes: CKBE_00512 or CKBE_00455
   KEGG R00200

12. 2-phospho-D-glycerate hydro-lyase (phosphoenolpyruvate-forming) (MNXR1898_i), EC 4.2.1.11
   H2O + phosphoenolpyruvate <-> 2-phospho-D-glycerate  (intracellular)
   Genes: CKBE_00558
   KEGG R00658

13. 2-Phospho-D-glycerate 2,3-phosphomutase (MNXR4195_i), EC 5.4.2.1, 5.4.2.4
   3-phospho-D-glycerate <-> 2-phospho-D-glycerate  (intracellular)
   Genes: CKBE_00050
   KEGG R01518

14. ATP:oxaloacetate carboxy-lyase (transphosphorylating;phosphoenolpyruvate-forming) (MNXR4383_i), EC 4.1.1.49
   CO(2) + ADP + phosphoenolpyruvate <-> ATP + oxaloacetate  (intracellular)
   Genes: CKBE_00241
   KEGG R00341

15. GTP:oxaloacetate carboxy-lyase (adding GTP;phosphoenolpyruvate-forming) (MNXR55831_i), EC 4.1.1.32
   H(+) + oxaloacetate + GTP <-> CO(2) + GDP(2-) + phosphoenolpyruvate  (intracellular)
   Genes: CKBE_00241
   KEGG R00431

16. ITP:oxaloacetate carboxy-lyase (adding ITP; phosphoenolpyruvate-forming) (MNXR57656_i), EC 4.1.1.32, 4.1.1.49
   H(+) + CO(2) + phosphoenolpyruvate + IDP <-> ITP(3-) + oxaloacetate  (intracellular)
   Genes: CKBE_00241
   KEGG R00726

17. D-Fructose-1,6-bisphosphate 1-phosphohydrolase (MNXR39683_i), EC 3.1.3.11
   H2O + D-fructofuranose 1,6-bisphosphate(4-) <-> beta-D-fructofuranose 6-phosphate(2-) + phosphate  (intracellular)
   Genes: CKBE_00483
   KEGG R00762, R04780

18. ATP:D-fructose-6-phosphate 1-phosphotransferase (MNXR39694_i), EC 2.7.1.11
   H(+) + D-fructofuranose 1,6-bisphosphate(4-) + ADP <-> ATP + beta-D-fructofuranose 6-phosphate(2-)  (intracellular)
   Genes: CKBE_00483
   KEGG R00756, R04779

19. ADP:D-fructose-6-phosphate 1-phosphotransferase (MNXR39702_i), EC 2.7.1.146
   H(+) + AMP + D-fructofuranose 1,6-bisphosphate(4-) <-> ADP + beta-D-fructofuranose 6-phosphate(2-)  (intracellular)
   Genes: CKBE_00483
   KEGG R05805, R09084

20. ATP:3-phospho-D-glycerate 1-phosphotransferase (MNXR4189_i), EC 2.7.2.3
   3-phosphonato-D-glyceroyl phosphate(4-) + ADP <-> 3-phospho-D-glycerate + ATP  (intracellular)
   Genes: CKBE_00289
   KEGG R01512

21. Acetate:CoA ligase (AMP-forming) (MNXR453_i), EC 6.2.1.1
   diphosphate(3-) + AMP + acetyl-CoA(4-) <-> CoA + acetate + ATP  (intracellular)
   Genes: CKBE_00562
   KEGG R00235

22. Acetate:CoA ligase (ADP-forming) (MNXR9724_i), EC 6.2.1.13
   CoA + acetate + ATP <-> acetyl-CoA(4-) + ADP + phosphate  (intracellular)
   Genes: CKBE_00562
   KEGG R00229

Genes: CKBE_00291, CKBE_00422, CKBE_00626, CKBE_00627, CKBE_00423, CKBE_00424, CKBE_00553, CKBE_00078, CKBE_00558, CKBE_00050, CKBE_00288, CKBE_00621, CKBE_00483, CKBE_00554, CKBE_00555, CKBE_00289, CKBE_00562, CKBE_00512, CKBE_00455, CKBE_00241